Organism: Candida dubliniensis CD36. Proteins placed by automatic annotation (unreviewed entries).

Member: 2-(3-amino-3-carboxypropyl)histidine synthase (EC 2.5.1.108). Genes: Cd36_20280 (B9WBN7)
  L-histidyl-[translation elongation factor 2] + S-adenosyl-L-methionine = 2-[(3S)-amino-3-carboxypropyl]-L-histidyl-[translation elongation factor 2] + S-methyl-5'-thioadenosine + H(+) [RHEA:36783]
Member: diphthine methyl ester synthase (EC 2.1.1.314). Genes: Cd36_53390 (B9WHS2)
  2-[(3S)-amino-3-carboxypropyl]-L-histidyl-[translation elongation factor 2] + 4 S-adenosyl-L-methionine = diphthine methyl ester-[translation elongation factor 2] + 4 S-adenosyl-L-homocysteine + 3 H(+) [RHEA:42652]
Member. Genes: Cd36_20070 (B9WBL6)
  2 [3Fe-4S](0)-[protein] + 2 Fe(2+)-[Dph3] + NADH = 2 [4Fe-4S](1+)-[protein] + 2 [Dph3] + NAD(+) + H(+) [RHEA:71239]
  [3Fe-4S](1+)-[protein] + Fe(2+)-[Dph3] = [3Fe-4S](0)-[protein] + Fe(3+)-[Dph3] [RHEA:71235]
Other members. Genes: Cd36_15970 (B9WAF7), Cd36_40550 (B9WFC3), Cd36_40740 (B9WFE2)

Pathway: peptidyl-diphthamide biosynthesis (protein modification) in Candida dubliniensis CD36.
